# Folate biosynthesis - Haliotis asinina (tropical abalone)
KEGG pathway hasi00790
Organism: Haliotis asinina (tropical abalone) (Eukaryotes > Animals > other Protostomes > Mollusks)
The steps and any description are KEGG's general ones. This genome's genes are matched to them by orthology.
Only part of this genome's gene assignments is listed here.
Class: Metabolism > Metabolism of cofactors and vitamins

Tetrahydrobiopterin biosynthesis, GTP => BH4 (module M00842, complete in this genome):
Step 1: GTP => Formamidopyrimidine nucleoside triphosphate. GTP + H2O <=> Formamidopyrimidine nucleoside triphosphate (R00428, EC 3.5.4.16). Catalysed by GTP cyclohydrolase IA: 137293540.
Step 2: Formamidopyrimidine nucleoside triphosphate => 2,5-Diaminopyrimidine nucleoside triphosphate. Formamidopyrimidine nucleoside triphosphate + H2O <=> 2,5-Diaminopyrimidine nucleoside triphosphate + Formate (R05046, EC 3.5.4.16). Catalysed by GTP cyclohydrolase IA: 137293540.
Step 3: 2,5-Diaminopyrimidine nucleoside triphosphate <=> 2,5-Diamino-6-(5'-triphosphoryl-3',4'-trihydroxy-2'-oxopentyl)-amino-4-oxopyrimidine (R05048, EC 3.5.4.16). Catalysed by GTP cyclohydrolase IA: 137293540.
Step 4: 2,5-Diamino-6-(5'-triphosphoryl-3',4'-trihydroxy-2'-oxopentyl)-amino-4-oxopyrimidine => 7,8-Dihydroneopterin 3'-triphosphate. 7,8-Dihydroneopterin 3'-triphosphate + H2O <=> 2,5-Diamino-6-(5'-triphosphoryl-3',4'-trihydroxy-2'-oxopentyl)-amino-4-oxopyrimidine (R04639, EC 3.5.4.16). Catalysed by GTP cyclohydrolase IA: 137293540.
Step 5: 7,8-Dihydroneopterin 3'-triphosphate => 6-Pyruvoyltetrahydropterin. Reaction R04286.
Step 6: 6-Pyruvoyltetrahydropterin => Tetrahydrobiopterin. Reaction R08208.

Molybdenum cofactor biosynthesis, GTP => molybdenum cofactor (module M00880, partly present):
Step 1: GTP => (8S)-3',8-Cyclo-7,8-dihydroguanosine 5'-triphosphate. GTP + S-Adenosyl-L-methionine + Reduced acceptor <=> (8S)-3',8-Cyclo-7,8-dihydroguanosine 5'-triphosphate + 5'-Deoxyadenosine + L-Methionine + Acceptor (R09394, EC 4.1.99.22). Catalysed by GTP 3',8-cyclase / cyclic pyranopterin monophosphate synthase: 137294714.
Step 2: (8S)-3',8-Cyclo-7,8-dihydroguanosine 5'-triphosphate => Precursor Z. (8S)-3',8-Cyclo-7,8-dihydroguanosine 5'-triphosphate + H2O <=> Precursor Z + Diphosphate (R11372, EC 4.6.1.17). Catalysed by GTP 3',8-cyclase / cyclic pyranopterin monophosphate synthase: 137294714.
Step 3: Precursor Z => Molybdopterin. Precursor Z + 2 Thiocarboxy-[sulfur-carrier protein] <=> Molybdopterin + 2 Sulfur-carrier protein (R09395, EC 2.8.1.12). Catalysed by molybdopterin synthase catalytic subunit: 137278280.
Step 4: Molybdopterin => Adenylated molybdopterin. Reaction R09726.
Step 5: Adenylated molybdopterin => Molybdoenzyme molybdenum cofactor. Reaction R09735.

Further reactions:
  7,8-Dihydroneopterin 3'-triphosphate => 7,8-Dihydroneopterin. 7,8-Dihydroneopterin 3'-triphosphate + 3 H2O <=> 7,8-Dihydroneopterin + 3 Orthophosphate (R04620, EC 3.1.3.1). Catalysed by alkaline phosphatase: 137268238, 137268439.
  6-Pyruvoyltetrahydropterin => 6-Lactoyl-5,6,7,8-tetrahydropterin. 6-Lactoyl-5,6,7,8-tetrahydropterin + NADP+ <=> 6-Pyruvoyltetrahydropterin + NADPH + H+ (R04285, EC 1.1.1.184, 1.1.1.21). Catalysed by aldehyde reductase: 137265483; carbonyl reductase 1: 137274147.
  Tetrahydrobiopterin => 4a-Hydroxytetrahydrobiopterin. L-Phenylalanine + Tetrahydrobiopterin + Oxygen <=> L-Tyrosine + 4a-Hydroxytetrahydrobiopterin (R07211, EC 1.14.16.1). Catalysed by phenylalanine-4-hydroxylase: 137286678.
  4a-Hydroxytetrahydrobiopterin => Dihydrobiopterin. 4a-Hydroxytetrahydrobiopterin <=> Dihydrobiopterin + H2O (R04734, EC 4.2.1.96). Catalysed by 4a-hydroxytetrahydrobiopterin dehydratase: 137290934.
  Dihydrobiopterin <=> Tetrahydrobiopterin. Dihydrobiopterin + NADH + H+ <=> Tetrahydrobiopterin + NAD+ (R01793, EC 1.5.1.34). Catalysed by dihydropteridine reductase: 137266445.
  Tetrahydrobiopterin => 4a-Hydroxytetrahydrobiopterin. L-Tyrosine + Tetrahydrobiopterin + Oxygen <=> 3,4-Dihydroxy-L-phenylalanine + 4a-Hydroxytetrahydrobiopterin (R07212, EC 1.14.16.2). Catalysed by tyrosine 3-monooxygenase: 137288141.
  Tetrahydrobiopterin => 4a-Hydroxytetrahydrobiopterin. L-Tryptophan + Tetrahydrobiopterin + Oxygen <=> 5-Hydroxy-L-tryptophan + 4a-Hydroxytetrahydrobiopterin (R07213, EC 1.14.16.4). Catalysed by tryptophan 5-monooxygenase: 137287282.
  Dihydrobiopterin <=> Tetrahydrobiopterin. Dihydrobiopterin + NADPH + H+ <=> Tetrahydrobiopterin + NADP+ (R01794, EC 1.5.1.34). Catalysed by dihydropteridine reductase: 137266445.
  Sepiapterin => 7,8-Dihydrobiopterin. 7,8-Dihydrobiopterin + NADP+ <=> Sepiapterin + NADPH + H+ (R02975, EC 1.1.1.184). Catalysed by carbonyl reductase 1: 137274147.
  6-Pyruvoyltetrahydropterin => 6-(1'-Hydroxy-2'-oxopropyl)-tetrahydropterin. 6-(1'-Hydroxy-2'-oxopropyl)-tetrahydropterin + NADP+ <=> 6-Pyruvoyltetrahydropterin + NADPH + H+ (R11763, EC 1.1.1.213). Catalysed by aldo-keto reductase family 1 member C3: 137266197.
  6-(1'-Hydroxy-2'-oxopropyl)-tetrahydropterin => Tetrahydrobiopterin. Tetrahydrobiopterin + NADP+ <=> 6-(1'-Hydroxy-2'-oxopropyl)-tetrahydropterin + NADPH + H+ (R11764, EC 1.1.1.21). Catalysed by aldehyde reductase: 137265483.
  Molybdoenzyme molybdenum cofactor => Thio-molybdenum cofactor. Molybdoenzyme molybdenum cofactor + L-Cysteine + Reduced acceptor + H+ <=> Thio-molybdenum cofactor + L-Alanine + H2O + Acceptor (R11583, EC 2.8.1.9). Catalysed by molybdenum cofactor sulfurtransferase: 137298867.
  THF-polyglutamate => Tetrahydrofolate. THF-polyglutamate + (n-1) H2O <=> Tetrahydrofolate + (n-1) L-Glutamate (R04242, EC 3.4.19.9). Catalysed by gamma-glutamyl hydrolase: 137283593, 137284970, 137284971.

Modules complete in this genome:
  Tetrahydrobiopterin biosynthesis, GTP => BH4 (M00842)
